KBase model GCF_000014005.1: Porphyrin and chlorophyll metabolism
Organism: Candidatus Koribacter versatilis Ellin345
22 reactions and 16 genes.
The model file names no subsystems; reactions are grouped by the subsystem or pathway that their identifiers have in BiGG, VMH, KEGG or MetaCyc, so a group may be only a fragment of its pathway.

1. Uroporphyrinogen I carboxy-lyase, EC 4.1.1.37
   4 H+ + UroporphyrinogenI <=> 4 CO2 + CoproporphyrinogenI  (cytosol)
   Genes: ACID345_RS03550
   KEGG R04972

2. ATP:cob(I)yrinic acid-a,c-diamide Cobeta-adenosyltransferase, EC 2.5.1.17
   ATP + H+ + Cob(I)yrinate diamide <=> Triphosphate + Adenosyl cobyrinate diamide  (cytosol)
   Genes: ACID345_RS24485
   KEGG R05220

3. ATP:cobinamide Cobeta-adenosyltransferase, EC 2.5.1.17
   ATP + H+ + Cobinamide <=> Triphosphate + Adenosyl cobinamide  (cytosol)
   Genes: ACID345_RS24485
   KEGG R07268

4. Adenosyl cobinamide kinase, EC 2.7.1.156
   ATP + Adenosyl cobinamide => ADP + H+ + Adenosyl cobinamide phosphate  (cytosol)
   KEGG R05221

5. Adenosyl cobinamide phosphate guanyltransferase, EC 2.7.7.62
   GTP + Adenosyl cobinamide phosphate => PPi + H+ + Adenosylcobinamide-GDP  (cytosol)
   KEGG R05222

6. Adenosylcobalamin 5'-phosphate synthase, EC 2.7.8.26
   alpha-Ribazole + Adenosylcobinamide-GDP => H+ + GMP + Calomide  (cytosol)
   KEGG R05223

7. 5-aminolevulinate hydro-lyase (adding 5-aminolevulinate and cyclizing; porphobilinogen-forming), EC 4.2.1.24
   2 5-Aminolevulinate => 2 H2O + H+ + Porphobilinogen  (cytosol)
   Genes: ACID345_RS22355
   KEGG R00036

8. porphobilinogen:(4-[2-carboxyethyl]-3-[carboxymethyl]pyrrol-2-yl)methyltransferase (hydrolysing), EC 2.5.1.61, 4.3.1.8
   H2O + 4 Porphobilinogen => 4 NH3 + Hydroxymethylbilane  (cytosol)
   Genes: ACID345_RS13210
   KEGG R00084

9. Hydroxymethylbilane hydro-lyase(cyclizing), EC 4.2.1.75
   Hydroxymethylbilane <=> H2O + UroporphyrinogenIII  (cytosol)
   Genes: ACID345_RS13205
   KEGG R03165

10. Uroporphyrinogen-III carboxy-lyase, EC 4.1.1.37
   4 H+ + UroporphyrinogenIII <=> 4 CO2 + CoproporphyrinogenIII  (cytosol)
   Genes: ACID345_RS03550
   KEGG R03197

11. Coproporphyrinogen:oxygen oxidoreductase(decarboxylating), EC 1.3.3.3
   O2 + 2 H+ + CoproporphyrinogenIII => 2 H2O + 2 CO2 + ProtoporphyrinogenIX  (cytosol)
   KEGG R03220

12. Protoporphyrinogen-IX:oxygen oxidoreductase, EC 1.3.3.4
   3 O2 + 2 ProtoporphyrinogenIX <=> 6 H2O + 2 Protoporphyrin  (cytosol)
   Genes: ACID345_RS03560
   KEGG R03222

13. protoheme ferro-lyase (protoporphyrin-forming), EC 4.99.1.1
   Protoporphyrin + Fe2+ <=> Heme + 2 H+  (cytosol)
   Genes: ACID345_RS03555
   KEGG R00310

14. protoheme IX farnesyltransferase, EC 2.5.1.-
   H2O + Heme + Farnesyldiphosphate <=> PPi + H+ + hemeO  (cytosol)
   Genes: ACID345_RS11425
   KEGG R07411

15. (S)-4-Amino-5-oxopentanoate 4,5-aminomutase, EC 5.4.3.8
   5-Aminolevulinate <=> L-Glutamate1-semialdehyde  (cytosol)
   Genes: ACID345_RS07905 and ACID345_RS23665
   KEGG R02272

16. L-glutamate-semialdehyde: NADP+ oxidoreductase(L-glutamyl-tRNA(Glu)-forming), EC 1.2.1.70
   NADPH + H+ + L-Glutamyl-tRNA-Glu <=> NADP + L-Glutamate1-semialdehyde + tRNA-Glu  (cytosol)
   Genes: ACID345_RS13215 and ACID345_RS03895
   KEGG R04109

17. L-Glutamate:tRNA(Glu) ligase (AMP-forming), EC 6.1.1.17, 6.1.1.24
   ATP + L-Glutamate + tRNA-Glu => PPi + AMP + H+ + L-Glutamyl-tRNA-Glu  (cytosol)
   Genes: ACID345_RS00940 and ACID345_RS00260
   KEGG R05578

18. Fe(II):oxygen oxidoreductase, EC 1.16.3.1
   O2 + 4 H+ + 4 Fe2+ <=> 2 H2O + 4 fe3  (cytosol)
   Genes: ACID345_RS19375 and ACID345_RS19250
   KEGG R00078

19. Nicotinate-nucleotide:dimethylbenzimidazole phospho-D-ribosyltransferase, EC 2.4.2.21
   Nicotinate ribonucleotide + Dimethylbenzimidazole => H+ + Niacin + alpha-Ribazole 5'-phosphate  (cytosol)
   KEGG R04148

20. alpha-ribazole 5-phosphate phosphatase, EC 3.1.3.73
   H2O + alpha-Ribazole 5'-phosphate => Phosphate + alpha-Ribazole  (cytosol)
   KEGG R04594

21. S-Adenosyl-L-methionine:uroporphyrin-III C-methyltransferase, EC 1.3.1.76
   NAD + Precorrin 2 => NADH + 2 H+ + Sirohydrochlorin  (cytosol)
   KEGG R03947

22. S-Adenosyl-L-methionine:uroporphyrin-III C-methyltransferase, EC 4.99.1.4
   Sirohydrochlorin + Fe2+ => 2 H+ + Siroheme  (cytosol)
   KEGG R02864